Organism: Photorhabdus hindustanensis. Proteins placed by automatic annotation (unreviewed entries).

Sub-pathway: 2-amino-4-hydroxy-6-hydroxymethyl-7,8-dihydropteridine diphosphate from 7,8-dihydroneopterin triphosphate
Step 3 of 4: dihydroneopterin aldolase (EC 4.1.2.25); 7,8-dihydroneopterin epimerase (EC 5.1.99.8). Genes: folB (C6H66_22495, A0A2S8PV02)
  7,8-dihydroneopterin = 6-hydroxymethyl-7,8-dihydropterin + glycolaldehyde [RHEA:10540]
  7,8-dihydroneopterin = 7,8-dihydromonapterin [RHEA:45328]

Sub-pathway: 7,8-dihydrofolate from 2-amino-4-hydroxy-6-hydroxymethyl-7,8-dihydropteridine diphosphate and 4-aminobenzoate
Step 1 of 2: dihydropteroate synthase (EC 2.5.1.15). Genes: C6H66_03775 (A0A2S8Q7E5)
  (7,8-dihydropterin-6-yl)methyl diphosphate + 4-aminobenzoate = 7,8-dihydropteroate + diphosphate [RHEA:19949]
Step 2 of 2: tetrahydrofolate synthase (EC 6.3.2.17); dihydrofolate synthase (EC 6.3.2.12). Genes: C6H66_19200 (A0A2S8PWS3)
  (6S)-5,6,7,8-tetrahydrofolyl-(gamma-L-Glu)(n) + L-glutamate + ATP = (6S)-5,6,7,8-tetrahydrofolyl-(gamma-L-Glu)(n+1) + ADP + phosphate + H(+) [RHEA:10580]
  7,8-dihydropteroate + L-glutamate + ATP = 7,8-dihydrofolate + ADP + phosphate + H(+) [RHEA:23584]
  (6R)-5,10-methylenetetrahydrofolyl-(gamma-L-Glu)(n) + L-glutamate + ATP = (6R)-5,10-methylenetetrahydrofolyl-(gamma-L-Glu)(n+1) + ADP + phosphate + H(+) [RHEA:51912]
  10-formyltetrahydrofolyl-(gamma-L-Glu)(n) + L-glutamate + ATP = 10-formyltetrahydrofolyl-(gamma-L-Glu)(n+1) + ADP + phosphate + H(+) [RHEA:51904]

Sub-pathway: 5,6,7,8-tetrahydrofolate from 7,8-dihydrofolate
Step 1 of 1: dihydrofolate reductase (EC 1.5.1.3). Genes: C6H66_07475 (A0A2S8Q4D6)
  (6S)-5,6,7,8-tetrahydrofolate + NADP(+) = 7,8-dihydrofolate + NADPH + H(+) [RHEA:15009]

Not placed at a step:
Other members. Genes: C6H66_19755 (A0A2S8PWK1)

Pathway: tetrahydrofolate biosynthesis (cofactor biosynthesis) in Photorhabdus hindustanensis.
